Isoprenoid biosynthesis in Sinirhodobacter HNIBRBA609

Genome GCF_027594485.1 (Alphaproteobacteria); 11 of 18 orthologous groups present.

- GlpA, Glycerol-3-phosphate dehydrogenase (COG0578; EC 1.1.5.3): O5O51_RS03055 (WP_301655079.1, 515 aa), O5O51_RS10315 (WP_301653732.1, 532 aa)
  a quinone + sn-glycerol 3-phosphate = dihydroxyacetone phosphate + a quinol
- GpsA, Glycerol-3-phosphate dehydrogenase (COG0240; EC 1.1.1.94): O5O51_RS15510 (WP_301654248.1, 318 aa)
  (1) sn-glycerol 3-phosphate + NAD(+) = dihydroxyacetone phosphate + NADH + H(+). (2) sn-glycerol 3-phosphate + NADP(+) = dihydroxyacetone phosphate + NADPH + H(+)
- Idi, Isopentenyldiphosphate isomerase (COG1443; EC 5.3.3.2): O5O51_RS00570 (WP_263847711.1, 176 aa)
  isopentenyl diphosphate = dimethylallyl diphosphate
- LldD, Isopentenyl-diphosphate delta-isomerase (COG1304; EC 5.3.3.2): O5O51_RS09400 (WP_301653608.1, 387 aa)
  isopentenyl diphosphate = dimethylallyl diphosphate
- Dxr, 1-deoxy-D-xylulose 5-phosphate reductoisomerase (COG0743; EC 1.1.1.267): O5O51_RS08430 (WP_301653513.1, 392 aa)
  2-C-methyl-D-erythritol 4-phosphate + NADP(+) = 1-deoxy-D-xylulose 5-phosphate + NADPH + H(+)
- IspA, Geranylgeranyl pyrophosphate synthase (COG0142; EC 2.5.1.10): O5O51_RS01625 (WP_260014557.1, 333 aa), O5O51_RS13545 (WP_301654054.1, 288 aa)
  isopentenyl diphosphate + (2E)-geranyl diphosphate = (2E,6E)-farnesyl diphosphate + diphosphate
- IspD, 2-C-methyl-D-erythritol 4-phosphate cytidylyltransferase (COG1211; EC 2.7.7.60): O5O51_RS07430 (WP_263847405.1, 379 aa)
  2-C-methyl-D-erythritol 4-phosphate + CTP + H(+) = 4-CDP-2-C-methyl-D-erythritol + diphosphate
- IspE, 4-diphosphocytidyl-2-C-methyl-D-erythritol 2-phosphate synthase (COG1947; EC 2.7.1.148): O5O51_RS01620 (WP_301654458.1, 305 aa)
  4-CDP-2-C-methyl-D-erythritol + ATP = 4-CDP-2-C-methyl-D-erythritol 2-phosphate + ADP + H(+)
- IspF, 2-C-methyl-D-erythritol 2,4-cyclodiphosphate synthase (COG0245; EC 4.6.1.12): O5O51_RS07430 (WP_263847405.1, 379 aa)
  4-CDP-2-C-methyl-D-erythritol 2-phosphate = 2-C-methyl-D-erythritol 2,4-cyclic diphosphate + CMP
- IspG, 4-hydroxy-3-methylbut-2-enyl diphosphate synthase IspG/GcpE (COG0821; EC 1.17.7.1;EC 1.17.7.3): O5O51_RS09040 (WP_301655107.1, 376 aa)
  (2E)-4-hydroxy-3-methylbut-2-enyl diphosphate + 2 oxidized [2Fe-2S]-[ferredoxin] + H2O = 2-C-methyl-D-erythritol 2,4-cyclic diphosphate + 2 reduced [2Fe-2S]-[ferredoxin] + H(+); (2E)-4-hydroxy-3-methylbut-2-enyl diphosphate + oxidized [flavodoxin] + H2O + 2 H(+) = 2-C-methyl-D-erythritol 2,4-cyclic diphosphate + reduced [flavodoxin]
- IspH, 4-Hydroxy-3-methylbut-2-enyl diphosphate reductase IspH (COG0761; EC 1.17.7.4): O5O51_RS02475 (WP_263848595.1, 317 aa)
  (1) isopentenyl diphosphate + 2 oxidized [2Fe-2S]-[ferredoxin] + H2O = (2E)-4-hydroxy-3-methylbut-2-enyl diphosphate + 2 reduced [2Fe-2S]-[ferredoxin] + 2 H(+). (2) dimethylallyl diphosphate + 2 oxidized [2Fe-2S]-[ferredoxin] + H2O = (2E)-4-hydroxy-3-methylbut-2-enyl diphosphate + 2 reduced [2Fe-2S]-[ferredoxin] + 2 H(+)
Not found in this genome: DAK1 (COG2376), GldA (COG0371), PksG (COG3425), HMG1 (COG1257), ERG12 (COG1577), ERG8 (COG3890), MVD1 (COG3407)
